Oxylipin biosynthesis in Marchantia polymorpha subsp. ruderalis

Class: Lipid metabolism. Proteins placed by automatic annotation (unreviewed entries).

Other members. Genes: AXG93_436s1170 (A0A176VER0), AXG93_1040s1450 (A0A176VGM8)
